Organism: Waddlia chondrophila WSU 86-1044. Proteins placed by automatic annotation (unreviewed entries).

Sub-pathway: chorismate from D-erythrose 4-phosphate and phosphoenolpyruvate
Step 1 of 7: 3-deoxy-7-phosphoheptulonate synthase (EC 2.5.1.54). Genes: aroF (wcw_1325, D6YRI2)
  D-erythrose 4-phosphate + phosphoenolpyruvate + H2O = 7-phospho-2-dehydro-3-deoxy-D-arabino-heptonate + phosphate [RHEA:14717]
Step 2 of 7: 3-dehydroquinate synthase (EC 4.2.3.4). Genes: aroB (wcw_1304, D6YWZ5)
  7-phospho-2-dehydro-3-deoxy-D-arabino-heptonate = 3-dehydroquinate + phosphate [RHEA:21968]
Step 4 of 7: shikimate dehydrogenase (NADP(+)) (EC 1.1.1.25). Genes: aroDE (wcw_1305, D6YWZ6)
  shikimate + NADP(+) = 3-dehydroshikimate + NADPH + H(+) [RHEA:17737]
Step 5 of 7: shikimate kinase (EC 2.7.1.71). Genes: aroK (wcw_1303, D6YWZ4)
  shikimate + ATP = 3-phosphoshikimate + ADP + H(+) [RHEA:13121]
Step 6 of 7: 3-phosphoshikimate 1-carboxyvinyltransferase (EC 2.5.1.19). Genes: aroA (wcw_1302, D6YWZ3)
  3-phosphoshikimate + phosphoenolpyruvate = 5-O-(1-carboxyvinyl)-3-phosphoshikimate + phosphate [RHEA:21256]
Step 7 of 7: chorismate synthase (EC 4.2.3.5). Genes: aroC (wcw_1054, D6YWA2)
  5-O-(1-carboxyvinyl)-3-phosphoshikimate = chorismate + phosphate [RHEA:21020]

Pathway: chorismate biosynthesis (metabolic intermediate biosynthesis) in Waddlia chondrophila WSU 86-1044.
